Pyridoxine 5'-phosphate biosynthesis in Candidatus Thiomargarita nelsonii

Class: Cofactor biosynthesis. Proteins placed by automatic annotation (unreviewed entries).

Sub-pathway: pyridoxine 5'-phosphate from D-erythrose 4-phosphate
Step 2 of 5: 4-phosphoerythronate dehydrogenase (EC 1.1.1.290). Genes: pdxB (PN36_29400, A0A4E0QSA3)
  4-phospho-D-erythronate + NAD(+) = (R)-3-hydroxy-2-oxo-4-phosphooxybutanoate + NADH + H(+) [RHEA:18829]
Step 3 of 5: phosphoserine transaminase (EC 2.6.1.52). Genes: serC (PN36_04210, A0A0A6S143)
  4-(phosphooxy)-L-threonine + 2-oxoglutarate = (R)-3-hydroxy-2-oxo-4-phosphooxybutanoate + L-glutamate [RHEA:16573]
  O-phospho-L-serine + 2-oxoglutarate = 3-phosphooxypyruvate + L-glutamate [RHEA:14329]
Step 4 of 5: 4-hydroxythreonine-4-phosphate dehydrogenase (EC 1.1.1.262). Genes: pdxA (PN36_23765, A0A0A6PBL3), pdxA (THIOM_001309, A0A176S4D0)
  4-(phosphooxy)-L-threonine + NAD(+) = 3-amino-2-oxopropyl phosphate + CO2 + NADH [RHEA:32275]
Step 5 of 5: pyridoxine 5'-phosphate synthase (EC 2.6.99.2). Genes: pdxJ (THIOM_002103, A0A176S269), pdxJ (PN36_22210, A0A4E0RG66)
  3-amino-2-oxopropyl phosphate + 1-deoxy-D-xylulose 5-phosphate = pyridoxine 5'-phosphate + phosphate + 2 H2O + H(+) [RHEA:15265]
